Organism: Arabidopsis thaliana
Source: MapMan bin assignment (Mercator4 X4, Ensembl Plants 39)

LPA1 protein (1):
LPA1

LPA2 protein (1):
- LPA2 (low psii accumulation2)

HCF106 protein (1):
HCF106

HCF136 protein (1):
HCF136

HCF243 protein (1):
- HCF243 (Serine/Threonine-kinase pakA-like protein)

HCF173 protein (1):
HCF173

Psb28 protein (1):
PSB28

Psb29 protein (1):
- PSB29 (photosystem II reaction center PSB29 protein)

PAM68 protein (2):
AT5G52780, PAM68

RBD1 protein (1):
AT1G54500

PPL1 protein (1):
- PPL1 (PsbP-like protein 1)

SCO2 protein (1):
- SCO2 (protein disulfide isomerase)

TerC protein (1):
- PDE149 (integral membrane TerC family protein)

CYP38 protein (1):
- CYP38 (cyclophilin 38)

LQY1 protein (1):
- LQY1 (DnaJ/Hsp40 cysteine-rich domain superfamily protein)

HHL1 protein (1):
AT1G67700

LTO1 protein (1):
LTO1

MapMan bin: Photosynthesis > photophosphorylation > photosystem II > assembly and maintenance
Identifier: 1.1.1.3
Parent bin: Photosynthesis > photophosphorylation > photosystem II
Child terms with annotated genes: Photosynthesis > photophosphorylation > photosystem II > assembly and maintenance > LPA1 protein (1); Photosynthesis > photophosphorylation > photosystem II > assembly and maintenance > LPA2 protein (1); Photosynthesis > photophosphorylation > photosystem II > assembly and maintenance > HCF106 protein (1); Photosynthesis > photophosphorylation > photosystem II > assembly and maintenance > HCF136 protein (1); Photosynthesis > photophosphorylation > photosystem II > assembly and maintenance > HCF243 protein (1); Photosynthesis > photophosphorylation > photosystem II > assembly and maintenance > HCF173 protein (1); Photosynthesis > photophosphorylation > photosystem II > assembly and maintenance > Psb28 protein (1); Photosynthesis > photophosphorylation > photosystem II > assembly and maintenance > Psb29 protein (1); Photosynthesis > photophosphorylation > photosystem II > assembly and maintenance > PAM68 protein (2); Photosynthesis > photophosphorylation > photosystem II > assembly and maintenance > RBD1 protein (1); Photosynthesis > photophosphorylation > photosystem II > assembly and maintenance > PPL1 protein (1); Photosynthesis > photophosphorylation > photosystem II > assembly and maintenance > SCO2 protein (1); Photosynthesis > photophosphorylation > photosystem II > assembly and maintenance > TerC protein (1); Photosynthesis > photophosphorylation > photosystem II > assembly and maintenance > CYP38 protein (1); Photosynthesis > photophosphorylation > photosystem II > assembly and maintenance > LQY1 protein (1); Photosynthesis > photophosphorylation > photosystem II > assembly and maintenance > HHL1 protein (1); Photosynthesis > photophosphorylation > photosystem II > assembly and maintenance > LTO1 protein (1)
